Organism: Aquipseudomonas ullengensis. Proteins placed by automatic annotation (unreviewed entries).

Sub-pathway: menaquinol from 1,4-dihydroxy-2-naphthoate
Step 2 of 2: demethylmenaquinone methyltransferase (EC 2.1.1.163); 2-methoxy-6-polyprenyl-1,4-benzoquinol methylase (EC 2.1.1.201). Genes: ubiE (H3H51_02205, A0A7W4LIJ0)
  a 2-demethylmenaquinol + S-adenosyl-L-methionine = a menaquinol + S-adenosyl-L-homocysteine + H(+) [RHEA:42640]
  a 2-methoxy-6-(all-trans-polyprenyl)benzene-1,4-diol + S-adenosyl-L-methionine = a 5-methoxy-2-methyl-3-(all-trans-polyprenyl)benzene-1,4-diol + S-adenosyl-L-homocysteine + H(+) [RHEA:28286]

Pathway: menaquinone biosynthesis (quinol/quinone metabolism) in Aquipseudomonas ullengensis.
